Pathway: Carbapenem biosynthesis - Fulvivirga maritima
KEGG pathway fmm00332
Organism: Fulvivirga maritima (Prokaryotes > Bacteria > Bacteroidota > Fulvivirga)
Genes are placed on KEGG's reference pathway by orthology. The organism may not use every step.
Class: Metabolism > Biosynthesis of other secondary metabolites

Carbapenems are broad-spectrum beta-lactam antibiotics, which are often considered as the antibiotics of last resort. A naturally occurring carbapenem, thienamycin, was first discovered in Streptomyces cattleya. This diagram shows how a simple carbapenem, carbapenem-3-carboxylate, is synthesized from malonyl-CoA and pyrroline-5-carboxylate. For structurally complex carbapenems, such as thienamycin, olivanic acid, epi-thienamycin and carbapenems of the OA-6129 group, uncertainty remains about the mechanism and timing for the inversion of the C-5 carbapenam bridgehead, the desaturation of the C-2/C-3 bond and the attachment of the C-2 and C-6 side chains.

Reactions:
  L-Glutamate => L-Glutamyl 5-phosphate. ATP + L-Glutamate <=> ADP + L-Glutamyl 5-phosphate (R00239, EC 2.7.2.11). Catalysed by glutamate 5-kinase: proB (LVD15_18895).
  L-Glutamyl 5-phosphate => L-Glutamate 5-semialdehyde. L-Glutamate 5-semialdehyde + Orthophosphate + NADP+ <=> L-Glutamyl 5-phosphate + NADPH + H+ (R03313, EC 1.2.1.41). Catalysed by glutamate-5-semialdehyde dehydrogenase: LVD15_18900.
